# Retinol metabolism - Dinoponera quadriceps
KEGG pathway dqu00830
Organism: Dinoponera quadriceps (Eukaryotes > Animals > Insects > Hymenoptera)
Genes are placed on KEGG's reference pathway by orthology. The organism may not use every step.
Class: Metabolism > Metabolism of cofactors and vitamins

Reactions:
Retinoate => all-trans-Retinoyl-beta-glucuronide. Retinoate + UDP-glucuronate <=> all-trans-Retinoyl-beta-glucuronide + UDP (R02902, EC 2.4.1.17). Catalysed by glucuronosyltransferase: 106748436, 106748351, 106748363, 106748388, 106747134, 106746262, 106750092, 106744742, 106748067, Ugt301D1 (106741018), 106748128, 106751421, 106747107, 106747115, 106747891, 106748314, 106752130.
11-cis-Retinol => 11-cis-Retinyl palmitate. Palmitoyl-CoA + 11-cis-Retinol <=> CoA + 11-cis-Retinyl palmitate (R08381, EC 2.3.1.76). Catalysed by diacylglycerol O-acyltransferase 1: mdy (106747317).
9-cis-Retinol <=> 9-cis-Retinal. 9-cis-Retinol + NADP+ <=> 9-cis-Retinal + NADPH + H+ (R08383, EC 1.1.1.-). Catalysed by dehydrogenase/reductase SDR family member 4: 106751697, 106749117; retinol dehydrogenase 12: 106748801.
Retinol <=> Retinal. Retinol + NAD+ <=> Retinal + NADH + H+ (R02124, EC 1.1.1.1, 1.1.1.105). Catalysed by S-(hydroxymethyl)glutathione dehydrogenase / alcohol dehydrogenase: Fdh (106741466); all-trans-retinol dehydrogenase (NAD+): 106747611, 106747612, 106747797, firl (106750429), 106750648, 106750652, 106743574.
Retinol => Retinyl ester. Acyl-CoA + Retinol <=> CoA + Retinyl ester (R02366, EC 2.3.1.76). Catalysed by diacylglycerol O-acyltransferase 1: mdy.
Retinol <=> Retinyl palmitate. Palmitoyl-CoA + Retinol <=> CoA + Retinyl palmitate (R02367, EC 2.3.1.76). Catalysed by diacylglycerol O-acyltransferase 1: mdy.
Retinol <=> Retinal. Retinol + NADP+ <=> Retinal + NADPH + H+ (R08379, EC 1.1.1.300). Catalysed by dehydrogenase/reductase SDR family member 4: 106751697, 106749117; retinol dehydrogenase 12: 106748801; retinol dehydrogenase 13: 106750740, 106750741.
